Organism: Fusarium pseudograminearum CS3096. Proteins placed by automatic annotation (unreviewed entries).

Sub-pathway: phosphatidylethanolamine from CDP-diacylglycerol
Step 1 of 2: CDP-diacylglycerol--serine O-phosphatidyltransferase (EC 2.7.8.8). Genes: FPSE_01124 (K3V0G0)
  a CDP-1,2-diacyl-sn-glycerol + L-serine = a 1,2-diacyl-sn-glycero-3-phospho-L-serine + CMP + H(+) [RHEA:16913]
Step 2 of 2: phosphatidylserine decarboxylase (EC 4.1.1.65). Genes: PSD1 (FPSE_12341, K3U8D6), PSD2 (FPSE_03905, K3VLW5)
  a 1,2-diacyl-sn-glycero-3-phospho-L-serine + H(+) = a 1,2-diacyl-sn-glycero-3-phosphoethanolamine + CO2 [RHEA:20828]

Not placed at a step:
Other members. Genes: FPSE_10805 (K3V6K8)

Pathway: phosphatidylethanolamine biosynthesis (phospholipid metabolism) in Fusarium pseudograminearum CS3096.
